chorismate biosynthesis I

Organism: Ricinus communis
Source: CastorbeanCyc enzyme list, placed on PMN pathways by enzyme name (computationally predicted pathway/genome database)

Reactions in order:
[3-dehydroquinate biosynthesis I]
1. phosphoenolpyruvate + D-erythrose 4-phosphate + H2O => 3-deoxy-D-arabino-heptulosonate 7-phosphate + phosphate (EC 2.5.1.54; DAHPSYN-RXN)
   enzyme: 3-deoxy-7-phosphoheptulonate synthase, encoded by 29908.T000114, 27940.T000011, 29772.T000014
2. 3-deoxy-D-arabino-heptulosonate 7-phosphate => 3-dehydroquinate + phosphate (EC 4.2.3.4; 3-DEHYDROQUINATE-SYNTHASE-RXN)
   enzyme: 3-dehydroquinate synthase, encoded by 52313.T000001, 29656.T000003
[chorismate biosynthesis from 3-dehydroquinate]
3. 3-dehydroquinate => H2O + 3-dehydroshikimate (EC 4.2.1.10; 3-DEHYDROQUINATE-DEHYDRATASE-RXN)
   enzyme: 3-dehydroquinate dehydratase, encoded by 30128.T000146, 29726.T000088
4. H+ + 3-dehydroshikimate + NADPH => shikimate + NADP+ (EC 1.1.1.25; SHIKIMATE-5-DEHYDROGENASE-RXN)
   enzyme: shikimate dehydrogenase, encoded by 43495.T000001, 54724.T000001, 28373.T000001, 30128.T000144, 30128.T000145, 30128.T000146, 30128.T000147, 29647.T000043, 29726.T000088
5. shikimate + ATP => H+ + shikimate 3-phosphate + ADP (EC 2.7.1.71; SHIKIMATE-KINASE-RXN)
   enzyme: shikimate kinase, encoded by 28256.T000009, 28644.T000036, 37321.T000001
6. shikimate 3-phosphate + phosphoenolpyruvate => 5-enolpyruvoyl-shikimate 3-phosphate + phosphate (EC 2.5.1.19; 2.5.1.19-RXN)
   enzyme: 3-phosphoshikimate 1-carboxyvinyltransferase, encoded by 58955.T000001, 30174.T000256
7. 5-enolpyruvoyl-shikimate 3-phosphate => phosphate + chorismate (EC 4.2.3.5; CHORISMATE-SYNTHASE-RXN)
   enzyme: chorismate synthase, encoded by 28327.T000009, 33560.T000001

Genes (21): 29908.T000114, 27940.T000011, 29772.T000014, 52313.T000001, 29656.T000003, 30128.T000146, 29726.T000088, 43495.T000001, 54724.T000001, 28373.T000001, 30128.T000144, 30128.T000145, 30128.T000147, 29647.T000043, 28256.T000009, 28644.T000036, 37321.T000001, 58955.T000001, 30174.T000256, 28327.T000009, 33560.T000001

Identifier: ARO-PWY
Synonyms: aromatic amino acid biosynthesis; shikimate pathway
Pathway class: Chorismate Biosynthesis
Sub-pathways: chorismate biosynthesis from 3-dehydroquinate; 3-dehydroquinate biosynthesis I
Linked pathways: D-erythrose 4-phosphate -> pentose phosphate pathway (non-oxidative branch)
Evidence in the reference record: computational

Summary (from the reference record of this pathway):
Chorismate is an important intermediate that leads to the biosyntrhesis of several essential metabolites, including the aromatic amino acids L-phenylalanine, L-tyrosine and L-tryptophan, vitamins E and K, ubiquinone and certain siderophores [PMID 4200844, 2279393]. In this pathway, which is often referred to as the shikimate pathway, chorismate is synthesized from the central metabolite D-erythrose 4-phosphate. The pathway is found in prokaryotes (mostly bacteria) and several eukaryotes, including ascomycete fungi, apicomplexans, plants and algae [PMID 16963634]. The presence of the pathway in many parasites and pathogens, but not in metazoa, makes it a prime drug target [PMID 17348836]. The broad-spectrum systemic herbicide glyphosate, which is used to kill weeds (known best under the tradename Roundup) is an inhibitor of the enzyme 5-enolpyruvylshikimate-3-phosphate synthase (EC 2.5.1.19), which catalyzes a reaction in the pathway (the condensation of shikimate 3-phosphate and phosphoenolpyruvate to form 5-enolpyruvoyl-shikimate 3-phosphate). The organization and structure of the shikimate pathway enzymes varies between taxonomic groups [PMID 2824247], with a differential distribution of fused genes. In most prokaryotes the seven shikimate pathway enzymes are encoded as separate polypeptides. The plant enzymes (which are nucleus encoded, but assumed to function within the plastid) are also encoded as separate polypeptides, with the exception of AroD and AroE that have fused to a single bifunctional polypeptide. In contrast, all fungi, as well as the apicomplexan Toxoplasma gondii, possess a pentafunctional supergene which includes conserved domains homologous to the genes (in fusion order) AroB, AroA, AroL/K, AroD, and AroE [PMID 2825635, 14711585]. In Escherichia coli, the first reaction in the pathway is catalyzed by three separate enzymes, each of which is subject to feedback inhibition by one of the three amino acids that are synthesized from chorismate - L-phenylalanine, L-tyrosine and L-tryptophan. The enzyme subject to regulation by tryptophan (encoded by aroH) cannot be inhibited more than 60 percent, ensuring that sufficient enzymatic activity is present to permit synthesis of the other four metabolites synthesized from chorismate even in the presence of all three amino acids.
